MapMan bin: Protein modification > phosphorylation > protein serine/threonine phosphatase superfamily > PPP Fe-Zn-dependent phosphatase families > PP1-class phosphatase
Species: Dioscorea dumetorum
Database: MapMan bin assignment (PLAZA 5.0)
Identifier: 18.4.25.1.1
Parent bin: Protein modification > phosphorylation > protein serine/threonine phosphatase superfamily > PPP Fe-Zn-dependent phosphatase families

Genes assigned to this bin (11):
DDU017G0016, DDU231G0009, DDU239G0010, DDU272G0587, DDU314G0185, DDU407G0387, DDU440G0170, DDU479G0066, DDU512G0202, DDU689G0211, DDU743G0105
